A KEGG organism pathway
Organism: Mobiluncus curtisii (Prokaryotes > Bacteria > Actinomycetota > Mobiluncus)
Projected from a reference pathway through KEGG orthologs, so not all of it need apply to this organism.

## Reactions
* Thiamin monophosphate => Thiamine. Thiamin monophosphate + H2O <=> Thiamine + Orthophosphate (R02135, EC 3.1.3.100). Catalysed by ribosome biogenesis GTPase / thiamine phosphate phosphatase: HMPREF0573_10394.
* Thiamine => Thiamin diphosphate. ATP + Thiamine <=> AMP + Thiamin diphosphate (R00619, EC 2.7.6.2). Catalysed by thiamine pyrophosphokinase: HMPREF0573_10576.
* Thiamin diphosphate => Thiamin monophosphate. Thiamin diphosphate + H2O <=> Thiamin monophosphate + Orthophosphate (R00615, EC 3.6.1.-). Catalysed by ribosome biogenesis GTPase / thiamine phosphate phosphatase: HMPREF0573_10394.
* Thiamin diphosphate => Thiamin triphosphate. Thiamin diphosphate + ADP <=> Thiamin triphosphate + AMP (R11319, EC 2.7.4.3). Catalysed by adenylate kinase: HMPREF0573_10317.
* D-Glyceraldehyde 3-phosphate + Pyruvate => 1-Deoxy-D-xylulose 5-phosphate. Pyruvate + D-Glyceraldehyde 3-phosphate <=> 1-Deoxy-D-xylulose 5-phosphate + CO2 (R05636, EC 2.2.1.7). Catalysed by 1-deoxy-D-xylulose-5-phosphate synthase: dxs (HMPREF0573_11769).

## Compounds on the reference map, across all species
NAD+; Pyridoxal phosphate; Pyruvate; Glycine; Thiamin diphosphate; L-Tyrosine; L-Cysteine; D-Glyceraldehyde 3-phosphate; Thiamine; Thiamin monophosphate; 4-Amino-5-hydroxymethyl-2-methylpyrimidine; Thiamine acetic acid; Thiamin triphosphate; Aminoimidazole ribotide; 5-(2-Hydroxyethyl)-4-methylthiazole; 4-Methyl-5-(2-phosphooxyethyl)thiazole; 4-Amino-2-methyl-5-(phosphooxymethyl)pyrimidine; 4-Amino-5-hydroxymethyl-2-methylpyrimidine diphosphate; Thiamine aldehyde; 1-Deoxy-D-xylulose 5-phosphate; Iminoglycine; Sulfur-carrier protein; [Enzyme]-cysteine; [Enzyme]-S-sulfanylcysteine; Adenylyl-[sulfur-carrier protein]; Thiocarboxy-[sulfur-carrier protein]; N-Formyl-4-amino-5-aminomethyl-2-methylpyrimidine; 2-[(2R,5Z)-2-Carboxy-4-methylthiazol-5(2H)-ylidene]ethyl phosphate; 2-(2-Carboxy-4-methylthiazol-5-yl)ethyl phosphate; 4-Amino-5-aminomethyl-2-methylpyrimidine; ADP-5-ethyl-4-methylthiazole-2-carboxylate

The pathway described above: Thiamine metabolism - Mobiluncus curtisii
KEGG pathway mcu00730
Class: Metabolism > Metabolism of cofactors and vitamins

## Related pathways
* Glycolysis / Gluconeogenesis; Purine metabolism; Glycine, serine and threonine metabolism; Cysteine and methionine metabolism; Phenylalanine, tyrosine and tryptophan biosynthesis; Vitamin B6 metabolism
